GMP biosynthesis in Suttonella indologenes

Class: Purine metabolism. Proteins placed by automatic annotation (unreviewed entries).

Sub-pathway: GMP from XMP (L-Gln route)
Step 1 of 1: GMP synthase (glutamine-hydrolyzing) (EC 6.3.5.2). Genes: guaA (NCTC10717_00252, A0A380MJN0)
  XMP + L-glutamine + ATP + H2O = GMP + L-glutamate + AMP + diphosphate + 2 H(+) [RHEA:11680]
